Organism: Mucilaginibacter terrigena. Proteins placed by automatic annotation (unreviewed entries).

Sub-pathway: protoheme from protoporphyrin-IX
Step 1 of 1: protoporphyrin ferrochelatase (EC 4.98.1.1); coproporphyrin ferrochelatase (EC 4.99.1.9). Genes: hemH (EWM62_07975, A0A4Q5LN12)
  heme b + 2 H(+) = protoporphyrin IX + Fe(2+) [RHEA:22584]
  Fe-coproporphyrin III + 2 H(+) = coproporphyrin III + Fe(2+) [RHEA:49572]

Pathway: protoheme biosynthesis (porphyrin-containing compound metabolism) in Mucilaginibacter terrigena.
